IMP biosynthesis via salvage pathway in [Mycoplasma] phocae

Class: Purine metabolism. Proteins placed by automatic annotation (unreviewed entries).

Sub-pathway: IMP from hypoxanthine
Step 1 of 1: hypoxanthine phosphoribosyltransferase (EC 2.4.2.8). Genes: hpt (DA803_01080, A0A2Z5IPP1)
  IMP + diphosphate = hypoxanthine + 5-phospho-alpha-D-ribose 1-diphosphate [RHEA:17973]
  GMP + diphosphate = guanine + 5-phospho-alpha-D-ribose 1-diphosphate [RHEA:25424]
